Carbon fixation in photosynthetic organisms - Fermentimonas caenicola
KEGG pathway pbt00710
Organism: Fermentimonas caenicola (Prokaryotes > Bacteria > Bacteroidota > Fermentimonas)
Genes are placed on KEGG's reference pathway by orthology. The organism may not use every step.
Only part of this genome's gene assignments is listed here.
Class: Metabolism > Energy metabolism

CAM (Crassulacean acid metabolism), light (module M00169, complete in this genome)
(1) (S)-Malate <=> Pyruvate + CO2. (S)-Malate + NADP+ <=> Pyruvate + CO2 + NADPH + H+ (R00216, EC 1.1.1.40). Catalysed by malate dehydrogenase (oxaloacetate-decarboxylating)(NADP+): maeB (ING2E5B_0787).
(2) Pyruvate => Phosphoenolpyruvate. ATP + Pyruvate + Orthophosphate <=> AMP + Phosphoenolpyruvate + Diphosphate (R00206, EC 2.7.9.1). Catalysed by pyruvate, orthophosphate dikinase: ppdK (ING2E5B_1990).

Further reactions
- 3-Phospho-D-glycerate => 3-Phospho-D-glyceroyl phosphate. ATP + 3-Phospho-D-glycerate <=> ADP + 3-Phospho-D-glyceroyl phosphate (R01512, EC 2.7.2.3). Catalysed by phosphoglycerate kinase: pgk (ING2E5B_0252).
- D-Glyceraldehyde 3-phosphate <=> Glycerone phosphate (R01015, EC 5.3.1.1). Catalysed by triosephosphate isomerase (TIM): tpiA (ING2E5B_0747).
- D-Glyceraldehyde 3-phosphate + Glycerone phosphate => D-Fructose 1,6-bisphosphate. D-Fructose 1,6-bisphosphate <=> Glycerone phosphate + D-Glyceraldehyde 3-phosphate (R01068, EC 4.1.2.13). Catalysed by fructose-bisphosphate aldolase, class II: fba (ING2E5B_1064).
- D-Erythrose 4-phosphate + Glycerone phosphate => Sedoheptulose 1,7-bisphosphate. Sedoheptulose 1,7-bisphosphate <=> Glycerone phosphate + D-Erythrose 4-phosphate (R01829, EC 4.1.2.13). Catalysed by fructose-bisphosphate aldolase, class II: fba.
- D-Ribose 5-phosphate <=> D-Ribulose 5-phosphate (R01056, EC 5.3.1.6). Catalysed by ribose 5-phosphate isomerase B: ING2E5B_1370.
- D-Xylulose 5-phosphate => D-Ribulose 5-phosphate. D-Ribulose 5-phosphate <=> D-Xylulose 5-phosphate (R01529, EC 5.1.3.1). Catalysed by ribulose-phosphate 3-epimerase: rpe (ING2E5B_2450).
- Oxaloacetate => (S)-Malate. (S)-Malate + NAD+ <=> Oxaloacetate + NADH + H+ (R00342, EC 1.1.1.37). Catalysed by malate dehydrogenase: mdh (ING2E5B_1765).
- Oxaloacetate => Phosphoenolpyruvate. ATP + Oxaloacetate <=> ADP + Phosphoenolpyruvate + CO2 (R00341, EC 4.1.1.49). Catalysed by phosphoenolpyruvate carboxykinase (ATP): pckA (ING2E5B_2093).

Modules complete in this genome
- CAM (Crassulacean acid metabolism), light (M00169)
